Pyridoxine 5'-phosphate biosynthesis in Chlorobium ferrooxidans DSM 13031

Class: Cofactor biosynthesis. Proteins placed by automatic annotation (unreviewed entries).

Sub-pathway: pyridoxine 5'-phosphate from D-erythrose 4-phosphate
Step 5 of 5: pyridoxine 5'-phosphate synthase (EC 2.6.99.2). Genes: pdxJ (CferDRAFT_1997, Q0YUP2)
  3-amino-2-oxopropyl phosphate + 1-deoxy-D-xylulose 5-phosphate = pyridoxine 5'-phosphate + phosphate + 2 H2O + H(+) [RHEA:15265]
